Murein Recycling in Propionibacterium cyclohexanicum DSM 16859
Subsystem of EMBL GEMs Propionibacterium cyclohexanicum DSM 16859, a genome-scale metabolic model of Propionibacterium cyclohexanicum DSM 16859. It holds 6 reactions and 6 genes.
The model file names no subsystems; reactions are grouped by the subsystem or pathway that their identifiers have in BiGG, VMH, KEGG or MetaCyc, so a group may be only a fragment of its pathway.

- H2O + Two disacharide linked murein units, tetrapeptide corsslinked tetrapeptide (A2pm->D-ala) (middle of chain) → Two linked disacharide tetrapeptide murein units (uncrosslinked, middle of chain) in the periplasm. Murein D,D-endopeptidase (murein4px4p) (periplasm), encoded by WP_091968993.1.
- Two linked disacharide tetrapeptide murein units (uncrosslinked, middle of chain) → 2 N-Acetyl-D-glucosamine(anhydrous)N-Acetylmuramyl-tetrapeptide in the periplasm. Murein lytic transglycosylase (murein4p4p) (periplasm), no gene assigned.
- N-Acetyl-D-glucosamine(anhydrous)N-Acetylmuramyl-tetrapeptide + H2O → D-Alanine + N-Acetyl-D-glucosamine(anhydrous)N-Acetylmuramyl-tripeptide in the periplasm. N-Acetyl-D-glucosamine(anhydrous)N-Acetylmuramyl-tetrapeptide L,D-carboxypeptidase (periplasmic), no gene assigned.
- N-Acetyl-D-glucosamine(anhydrous)N-Acetylmuramyl-tripeptide + H2O → L-alanine-D-glutamate-meso-2,6-diaminoheptanedioate + N-Acetyl-D-glucosamine(anhydrous)N-Acetylmuramic acid in the periplasm. N-Acetyl-D-glucosamine(anhydrous)N-Acetylmuramyl-tripeptide amidase (periplasm), no gene assigned.
- ATP [cytosol] + H2O [cytosol] + L-alanine-D-glutamate-meso-2,6-diaminoheptanedioate [periplasm] → L-alanine-D-glutamate-meso-2,6-diaminoheptanedioate [cytosol] + ADP [cytosol] + H+ [cytosol] + Phosphate [cytosol]. Tripeptide (LalaDgluMdap) transport via ABC system (periplasm), encoded by WP_091966933.1 and WP_091968728.1 and WP_091969297.1 and WP_091969301.1 and WP_091970147.1.
- L-alanine-D-glutamate-meso-2,6-diaminoheptanedioate + ATP + UDP-N-acetylmuramate → ADP + H+ + Phosphate + UDP-N-acetylmuramoyl-L-alanyl-D-gamma-glutamyl-meso-2,6-diaminopimelate in the cytosol. UDP-N-acetylmuramate:L-alanyl-gamma-D-glutamyl-meso-diaminopimelate ligase, no gene assigned.